Organism: Vibrio nereis. Proteins placed by automatic annotation (unreviewed entries).

Sub-pathway: dTMP from thymine
Step 1 of 2: thymidine phosphorylase (EC 2.4.2.4); pyrimidine-nucleoside phosphorylase (EC 2.4.2.2). Genes: deoA (AKJ17_15480, A0A0M0HKD0)
  thymidine + phosphate = 2-deoxy-alpha-D-ribose 1-phosphate + thymine [RHEA:16037]

Pathway: dTMP biosynthesis via salvage pathway (pyrimidine metabolism) in Vibrio nereis.
